Organism: Kribbella turkmenica. Proteins placed by automatic annotation (unreviewed entries).

Sub-pathway: N-formimidoyl-L-glutamate from L-histidine
Step 1 of 3: histidine ammonia-lyase (EC 4.3.1.3). Genes: hutH (E1218_06415, A0A4R4XDB7)
  L-histidine = trans-urocanate + NH4(+) [RHEA:21232]
Step 2 of 3: urocanate hydratase (EC 4.2.1.49). Genes: hutU (E1218_06420, A0A4R4XE75)
  4-imidazolone-5-propanoate = trans-urocanate + H2O [RHEA:13101]
Step 3 of 3: imidazolonepropionase (EC 3.5.2.7). Genes: hutI (E1218_06460, A0A4V2YGX0)
  4-imidazolone-5-propanoate + H2O = N-formimidoyl-L-glutamate [RHEA:23660]

Pathway: L-histidine degradation into L-glutamate (amino-acid degradation) in Kribbella turkmenica.
